A KEGG organism pathway
Organism: Shewanella psychrophila (Prokaryotes > Bacteria > other Gammaproteobacteria > Shewanella)
The steps and any description are KEGG's general ones. This genome's genes are matched to them by orthology.

Reactions
  D-Glucose 1-phosphate => dTDP-glucose. dTTP + D-Glucose 1-phosphate <=> Diphosphate + dTDP-glucose (R02328, EC 2.7.7.24). Catalysed by glucose-1-phosphate thymidylyltransferase: Sps_03696, Sps_03729.
  dTDP-glucose => dTDP-4-oxo-6-deoxy-D-glucose. dTDP-glucose <=> dTDP-4-oxo-6-deoxy-D-glucose + H2O (R06513, EC 4.2.1.46). Catalysed by dTDP-glucose 4,6-dehydratase: Sps_00148, Sps_03733.

This pathway is Acarbose and validamycin biosynthesis - Shewanella psychrophila.
KEGG pathway spsw00525
Class: Metabolism > Biosynthesis of other secondary metabolites
